A KEGG organism pathway
Organism: Nocardiopsis akebiae (Prokaryotes > Bacteria > Actinomycetota > Nocardiopsis)
Genes are placed on KEGG's reference pathway by orthology. The organism may not use every step.

Reaction sequence 1
Step 1: L-Valine <=> 3-Methyl-2-oxobutanoic acid. L-Valine + 2-Oxoglutarate <=> 3-Methyl-2-oxobutanoic acid + L-Glutamate (R01214, EC 2.6.1.42). Catalysed by branched-chain amino acid aminotransferase: KGD83_24960, KGD83_09250, KGD83_15215.
Step 2: 3-Methyl-2-oxobutanoic acid => 2-Dehydropantoate. 5,10-Methylenetetrahydrofolate + 3-Methyl-2-oxobutanoic acid + H2O <=> Tetrahydrofolate + 2-Dehydropantoate (R01226, EC 2.1.2.11). Catalysed by 3-methyl-2-oxobutanoate hydroxymethyltransferase: panB (KGD83_09570).
Step 3: 2-Dehydropantoate <=> (R)-Pantoate. (R)-Pantoate + NADP+ <=> 2-Dehydropantoate + NADPH + H+ (R02472, EC 1.1.1.169). Catalysed by 2-dehydropantoate 2-reductase: KGD83_20955, KGD83_04695, KGD83_13485.
Step 4: New starting compound: L-Aspartate => beta-Alanine. L-Aspartate <=> beta-Alanine + CO2 (R00489, EC 4.1.1.11). Catalysed by aspartate 1-decarboxylase: KGD83_18235.
Step 5: (R)-Pantoate + beta-Alanine => Pantothenate. ATP + (R)-Pantoate + beta-Alanine <=> AMP + Diphosphate + Pantothenate (R02473, EC 6.3.2.1). Catalysed by pantoate--beta-alanine ligase: panC (KGD83_26890).

Reaction sequence 2
Step 1: Pantothenate => D-4'-Phosphopantothenate. ATP + Pantothenate <=> ADP + D-4'-Phosphopantothenate (R03018, EC 2.7.1.33). Catalysed by type I pantothenate kinase: coaA (KGD83_04505); type III pantothenate kinase: KGD83_26880.
Step 2: D-4'-Phosphopantothenate => (R)-4'-Phosphopantothenoyl-L-cysteine. CTP + D-4'-Phosphopantothenate + L-Cysteine <=> CMP + Diphosphate + (R)-4'-Phosphopantothenoyl-L-cysteine (R04231, EC 6.3.2.5). Catalysed by phosphopantothenoylcysteine decarboxylase / phosphopantothenate---cysteine ligase: coaBC (KGD83_10140).
Step 3: (R)-4'-Phosphopantothenoyl-L-cysteine => Pantetheine 4'-phosphate. (R)-4'-Phosphopantothenoyl-L-cysteine <=> Pantetheine 4'-phosphate + CO2 (R03269, EC 4.1.1.36). Catalysed by phosphopantothenoylcysteine decarboxylase / phosphopantothenate---cysteine ligase: coaBC.
Step 4: Pantetheine 4'-phosphate <=> Dephospho-CoA. ATP + Pantetheine 4'-phosphate <=> Diphosphate + Dephospho-CoA (R03035, EC 2.7.7.3). Catalysed by pantetheine-phosphate adenylyltransferase: coaD (KGD83_24780).
Step 5: Dephospho-CoA => CoA. ATP + Dephospho-CoA <=> ADP + CoA (R00130, EC 2.7.1.24). Catalysed by dephospho-CoA kinase: KGD83_20785.

Further reactions
- 3-Aminopropanal => beta-Alanine. 3-Aminopropanal + NAD+ + H2O <=> beta-Alanine + NADH + H+ (R00904, EC 1.2.1.3). Catalysed by aldehyde dehydrogenase (NAD+): KGD83_08020, KGD83_09375, KGD83_15920.
- CoA + Apo-[acyl-carrier protein] => Acyl-carrier protein + Adenosine 3',5'-bisphosphate. CoA + Apo-[acyl-carrier protein] <=> Adenosine 3',5'-bisphosphate + Acyl-carrier protein (R01625, EC 2.7.8.-). Catalysed by 4'-phosphopantetheinyl transferase: KGD83_11620.
- Pyruvate => (S)-2-Acetolactate. (S)-2-Acetolactate + CO2 <=> 2 Pyruvate (R00226, EC 2.2.1.6). Catalysed by acetolactate synthase I/II/III large subunit: KGD83_21050, KGD83_24985; acetolactate synthase I/III small subunit: ilvN (KGD83_24980).
- (S)-2-Acetolactate => (R)-2,3-Dihydroxy-3-methylbutanoate. (R)-2,3-Dihydroxy-3-methylbutanoate + NADP+ <=> (S)-2-Acetolactate + NADPH + H+ (R04439, EC 1.1.1.86). Catalysed by ketol-acid reductoisomerase: ilvC (KGD83_24975).
- (R)-2,3-Dihydroxy-3-methylbutanoate => 3-Methyl-2-oxobutanoic acid. (R)-2,3-Dihydroxy-3-methylbutanoate <=> 3-Methyl-2-oxobutanoic acid + H2O (R04441, EC 4.2.1.9). Catalysed by dihydroxy-acid dehydratase: ilvD (KGD83_07980).
- 5,6-Dihydrouracil => 3-Ureidopropionate. 5,6-Dihydrouracil + H2O <=> 3-Ureidopropionate (R02269, EC 3.5.2.2). Catalysed by dihydropyrimidinase: hydA (KGD83_25885).
- 3-Ureidopropionate => beta-Alanine. 3-Ureidopropionate + H2O <=> beta-Alanine + CO2 + Ammonia (R00905, EC 3.5.1.6). Catalysed by beta-ureidopropionase: KGD83_25880; beta-ureidopropionase / N-carbamoyl-L-amino-acid hydrolase: KGD83_20485, KGD83_10600.
- Pantetheine => Pantetheine 4'-phosphate. ATP + Pantetheine <=> ADP + Pantetheine 4'-phosphate (R02971, EC 2.7.1.33). Catalysed by type I pantothenate kinase: coaA; type III pantothenate kinase: KGD83_26880.
- N-((R)-Pantothenoyl)-L-cysteine => (R)-4'-Phosphopantothenoyl-L-cysteine. ATP + N-((R)-Pantothenoyl)-L-cysteine <=> ADP + (R)-4'-Phosphopantothenoyl-L-cysteine (R04391, EC 2.7.1.33). Catalysed by type I pantothenate kinase: coaA; type III pantothenate kinase: KGD83_26880.

This pathway is Pantothenate and CoA biosynthesis - Nocardiopsis akebiae.
KEGG pathway nake00770
Class: Metabolism > Metabolism of cofactors and vitamins

Modules complete in this genome
- Valine/isoleucine biosynthesis, pyruvate => valine / 2-oxobutanoate => isoleucine (M00019)
- Pantothenate biosynthesis, valine/L-aspartate => pantothenate (M00119)
- Coenzyme A biosynthesis, pantothenate => CoA (M00120)
